One subsystem of EMBL GEMs Salimicrobium flavidum DSM 23127, a genome-scale metabolic model of Salimicrobium flavidum DSM 23127: 20 reactions and 22 genes.
The model file names no subsystems; reactions are grouped by the subsystem or pathway that their identifiers have in BiGG, VMH, KEGG or MetaCyc, so a group may be only a fragment of its pathway.

- 5-amino-1-(5-phospho-D-ribosyl)imidazole + ATP + Bicarbonate => 5-phosphoribosyl-5-carboxyaminoimidazole + ADP + H+ + Phosphate in the cytosol. Phosphoribosylaminoimidazole carboxylase (EC 6.3.4.18), encoded by WP_076560203.1.
- 5-amino-1-(5-phospho-D-ribosyl)imidazole-4-carboxylate <=> 5-phosphoribosyl-5-carboxyaminoimidazole in the cytosol. Phosphoribosylaminoimidazole carboxylase (mutase rxn) (EC 5.4.99.18), encoded by WP_076560202.1.
- L-Aspartate + Carbamoyl phosphate => N-Carbamoyl-L-aspartate + H+ + Phosphate in the cytosol. Aspartate carbamoyltransferase (EC 2.1.3.2), encoded by WP_076556733.1.
- (S)-Dihydroorotate + H2O <=> N-Carbamoyl-L-aspartate + H+ in the cytosol. Dihydroorotase (EC 3.5.2.3), encoded by WP_076556732.1.
- ATP + L-Glutamine + H2O + UTP => ADP + CTP + L-Glutamate + 2 H+ + Phosphate in the cytosol. CTP synthase (glutamine) (EC 6.3.4.2), encoded by WP_076557262.1 or WP_076559614.1.
- (S)-Dihydroorotate + O2 => Hydrogen peroxide + Orotate in the cytosol. Dihydoorotic acid dehydrogenase  irreversible (EC 1.3.99.11), encoded by WP_076556728.1 and WP_076556729.1.
- Orotidine 5'-phosphate + Diphosphate <=> Orotate + 5-Phospho-alpha-D-ribose 1-diphosphate in the cytosol. Orotate phosphoribosyltransferase (EC 2.4.2.10), encoded by WP_076556726.1.
- L-Glutamine + H2O + 5-Phospho-alpha-D-ribose 1-diphosphate => L-Glutamate + Diphosphate + 5-Phospho-beta-D-ribosylamine in the cytosol. Glutamine phosphoribosyldiphosphate amidotransferase (EC 2.4.2.14), encoded by WP_076560209.1.
- ATP + Glycine + 5-Phospho-beta-D-ribosylamine <=> ADP + N1-(5-Phospho-D-ribosyl)glycinamide + H+ + Phosphate in the cytosol. Phosphoribosylglycinamide synthase (EC 6.3.4.13), encoded by WP_076560217.1.
- 10-Formyltetrahydrofolate + N1-(5-Phospho-D-ribosyl)glycinamide <=> N2-Formyl-N1-(5-phospho-D-ribosyl)glycinamide + H+ + 5,6,7,8-Tetrahydrofolate in the cytosol. Phosphoribosylglycinamide formyltransferase (EC 2.1.2.2), encoded by WP_076560213.1.
- 10-Formyltetrahydrofolate + 5-Amino-1-(5-Phospho-D-ribosyl)imidazole-4-carboxamide <=> 5-Formamido-1-(5-phospho-D-ribosyl)imidazole-4-carboxamide + 5,6,7,8-Tetrahydrofolate in the cytosol. Phosphoribosylaminoimidazolecarboxamide formyltransferase (EC 2.1.2.3), encoded by WP_076560215.1.
- H+ + Orotidine 5'-phosphate => CO2 + UMP in the cytosol. Orotidine-5'-phosphate decarboxylase (EC 4.1.1.23), encoded by WP_076556727.1.
- 5-amino-1-(5-phospho-D-ribosyl)imidazole-4-carboxylate + L-Aspartate + ATP => (S)-2-[5-Amino-1-(5-phospho-D-ribosyl)imidazole-4-carboxamido]succinate + ADP + H+ + Phosphate in the cytosol. Phosphoribosylaminoimidazolesuccinocarboxamide synthase (EC 6.3.2.6), encoded by WP_076560205.1.
- (S)-2-[5-Amino-1-(5-phospho-D-ribosyl)imidazole-4-carboxamido]succinate <=> 5-Amino-1-(5-Phospho-D-ribosyl)imidazole-4-carboxamide + Fumarate in the cytosol. Adenylosuccinate lyase (EC 4.3.2.2), encoded by WP_076560204.1.
- N6-(1,2-Dicarboxyethyl)-AMP <=> AMP + Fumarate in the cytosol. Adenylsuccinate lyase (EC 4.3.2.2), encoded by WP_076560204.1.
- L-Aspartate + GTP + IMP => N6-(1,2-Dicarboxyethyl)-AMP + GDP + 2 H+ + Phosphate in the cytosol. Adenylosuccinate synthase (EC 6.3.4.4), encoded by WP_076559801.1.
- DATP + GMP <=> DADP + GDP in the cytosol. Guanylate kinase  GMPdATP (EC 2.7.4.8), encoded by WP_076556723.1.
- GMP + 2 H+ + NADPH => IMP + NADP+ + Ammonium in the cytosol. GMP reductase (EC 1.7.1.7), encoded by WP_076557539.1.
- H2O + IMP + NAD+ => H+ + NADH + Xanthosine 5'-phosphate in the cytosol. IMP dehydrogenase (EC 1.1.1.205), encoded by WP_076559693.1 or WP_076560656.1.
- ATP + L-Glutamine + H2O + Xanthosine 5'-phosphate => AMP + L-Glutamate + GMP + 2 H+ + Diphosphate in the cytosol. GMP synthase (EC 6.3.5.2), encoded by WP_076560198.1.

Genes: WP_076560204.1, WP_076559801.1, WP_076560215.1, WP_076560203.1, WP_076560202.1, WP_076556733.1, WP_076557262.1, WP_076559614.1, WP_076556728.1, WP_076556729.1, WP_076556732.1, WP_076560213.1, WP_076556723.1, WP_076560209.1, WP_076557539.1, WP_076560198.1, WP_076559693.1, WP_076560656.1, WP_076556727.1, WP_076556726.1, WP_076560217.1, WP_076560205.1

Subsystem: Purine and Pyrimidine Biosynthesis